Pathway: Efferocytosis - Aliiroseovarius crassostreae
KEGG pathway acro04148
Organism: Aliiroseovarius crassostreae (Prokaryotes > Bacteria > Alphaproteobacteria > Aliiroseovarius)
Derived from the reference map by orthology, which does not show that the pathway is active here.
Class: Cellular Processes > Transport and catabolism

## Genes
- rocF (K3J57_15625): arginase [K01476; EC 3.5.3.1]
- K3J57_03970: type III PLP-dependent enzyme [K01581; EC 4.1.1.17]
- petA (K3J57_14610): ubiquinol-cytochrome c reductase iron-sulfur subunit [K00411; EC 7.1.1.8]
